Protein glycosylation in Streptococcus salivarius K12

Class: Protein modification. Proteins placed by automatic annotation (unreviewed entries).

Member. Genes: gtfA (RSSL_01772, J7SI27), gtfA (RSSL_02186, J7TWL4)
  L-seryl-[protein] + UDP-N-acetyl-alpha-D-glucosamine = 3-O-[N-acetyl-alpha-D-glucosaminyl]-L-seryl-[protein] + UDP + H(+) [RHEA:59872]
Other members. Genes: gtfB (RSSL_01773, J7TGJ7), gtfB (RSSL_02185, J7TQ83), gtf3 (RSSL_01776, J7TVM2)
